L-leucine biosynthesis in Bordetella genomosp. 13

Class: Amino-acid biosynthesis. Proteins placed by automatic annotation (unreviewed entries).

Sub-pathway: L-leucine from 3-methyl-2-oxobutanoate
Step 1 of 4: 2-isopropylmalate synthase (EC 2.3.3.13). Genes: leuA (CAL15_00645, A0A1W6Z718)
  3-methyl-2-oxobutanoate + acetyl-CoA + H2O = (2S)-2-isopropylmalate + CoA + H(+) [RHEA:21524]
Step 2 of 4: 3-isopropylmalate dehydratase (EC 4.2.1.33). Genes: leuD (CAL15_09755, A0A1W6ZB81), leuC (CAL15_09760, A0A1W6ZBF6), leuC (CAL15_22760, A0A1W6ZHW7), CAL15_22755 (A0A1W6ZIH0)
  (2R,3S)-3-isopropylmalate = (2S)-2-isopropylmalate [RHEA:32287]
Step 3 of 4: 3-isopropylmalate dehydrogenase (EC 1.1.1.85). Genes: leuB (CAL15_09750, A0A1W6ZBE7)
  (2R,3S)-3-isopropylmalate + NAD(+) = 4-methyl-2-oxopentanoate + CO2 + NADH [RHEA:32271]
Step 4 of 4: branched-chain-amino-acid transaminase (EC 2.6.1.42). Genes: CAL15_22105 (A0A1W6ZI57)
  L-valine + 2-oxoglutarate = 3-methyl-2-oxobutanoate + L-glutamate [RHEA:24813]
  L-leucine + 2-oxoglutarate = 4-methyl-2-oxopentanoate + L-glutamate [RHEA:18321]
  L-isoleucine + 2-oxoglutarate = (S)-3-methyl-2-oxopentanoate + L-glutamate [RHEA:24801]
